EMBL GEMs Planktotalea frisia SH6 1: Fructose and mannose metabolism
Organism: Planktotalea frisia SH6 1
3 reactions and 4 genes.
The model file names no subsystems; reactions are grouped by the subsystem or pathway that their identifiers have in BiGG, VMH, KEGG or MetaCyc, so a group may be only a fragment of its pathway.

- D-Fructose 1-phosphate <-> Dihydroxyacetone phosphate + D-Glyceraldehyde in the cytosol. D Fructose 1 phosphate D glyceraldehyde 3 phosphate lyase (EC 4.1.2.13), encoded by PFRI_RS15115.
- GTP + H+ + D-Mannose 1-phosphate -> GDP-D-mannose + Diphosphate in the cytosol. Mannose 1 phosphate guanylyltransferase (EC 2.7.7.13), encoded by PFRI_RS11080 or PFRI_RS16675.
- NAD+ + D-Sorbitol -> D-Fructose + H+ + NADH in the cytosol. D sorbitol dehydrogenase  D fructose producing (EC 1.1.1.15), encoded by PFRI_RS03265.